Pathway: Dioxin degradation - Paenibacillus vortex
KEGG pathway pvo00621
Organism: Paenibacillus vortex (Prokaryotes > Bacteria > Bacilli > Paenibacillus)
Derived from the reference map by orthology, which does not show that the pathway is active here.
Class: Metabolism > Xenobiotics biodegradation and metabolism

Reactions
* 4-Hydroxy-2-oxopentanoate => Pyruvate + Acetaldehyde. Acetaldehyde + Pyruvate <=> 4-Hydroxy-2-oxopentanoate (R00750, EC 4.1.3.39). Catalysed by 4-hydroxy 2-oxovalerate aldolase: PVOR_27570.
* 2-Hydroxymuconate <=> gamma-Oxalocrotonate (R03966, EC 5.3.2.6). Catalysed by 4-oxalocrotonate tautomerase: PVOR_18524.
